Organism: Danaus plexippus plexippus. Proteins placed by automatic annotation (unreviewed entries).

Member: diphthine--ammonia ligase (EC 6.3.1.14). Genes: KGM_211338 (A0A212EW48)
  diphthine-[translation elongation factor 2] + NH4(+) + ATP = diphthamide-[translation elongation factor 2] + AMP + diphosphate + H(+) [RHEA:19753]
Member: 2-(3-amino-3-carboxypropyl)histidine synthase (EC 2.5.1.108). Genes: KGM_201785 (A0A212FJ23)
  L-histidyl-[translation elongation factor 2] + S-adenosyl-L-methionine = 2-[(3S)-amino-3-carboxypropyl]-L-histidyl-[translation elongation factor 2] + S-methyl-5'-thioadenosine + H(+) [RHEA:36783]
Member: diphthine methyl ester synthase (EC 2.1.1.314). Genes: KGM_202307 (A0A212ENP1)
  2-[(3S)-amino-3-carboxypropyl]-L-histidyl-[translation elongation factor 2] + 4 S-adenosyl-L-methionine = diphthine methyl ester-[translation elongation factor 2] + 4 S-adenosyl-L-homocysteine + 3 H(+) [RHEA:42652]
Other members. Genes: KGM_202219 (A0A212FIS5)

Pathway: peptidyl-diphthamide biosynthesis (protein modification) in Danaus plexippus plexippus.
